One subsystem of Path2Models BMID000000141466, a genome-scale metabolic model of Pediculus humanus subsp. corporis: 5 reactions and 4 genes.
The model assigns no subsystems; reactions are grouped by the KEGG pathway of their KEGG reaction, so a group may be only a fragment of its pathway. Arrows are two-way because the pipeline did not curate directions.

- H(+) + L-glutamine zwitterion + ADP + phosphate ⇌ NH4(+) + ATP + L-glutamate in the intracellular. L-Glutamate:ammonia ligase (ADP-forming) (EC 6.3.1.2), encoded by Phum_PHUM009660 or Phum_PHUM130940.
- H(+) + 2-oxoglutarate + L-glutamine zwitterion + NADPH ⇌ NADP(+) + 2 L-glutamate in the intracellular. L-Glutamate:NADP+ oxidoreductase (transaminating) (EC 1.4.1.13), encoded by Phum_PHUM392470 or Phum_PHUM106580.
- H(+) + NADH(2-) + 2-oxoglutarate + L-glutamine zwitterion ⇌ NAD(+) + 2 L-glutamate in the intracellular. L-glutamate:NAD+ oxidoreductase (transaminating) (EC 1.4.1.14), encoded by Phum_PHUM392470 or Phum_PHUM106580.
- H2O + NAD(+) + L-glutamate ⇌ H(+) + NADH(2-) + NH4(+) + 2-oxoglutarate in the intracellular. L-glutamate:NAD+ oxidoreductase (deaminating) (EC 1.4.1.2, 1.4.1.3, 1.4.1.4), encoded by Phum_PHUM106580 or Phum_PHUM392470.
- H2O + NADP(+) + L-glutamate ⇌ H(+) + NH4(+) + 2-oxoglutarate + NADPH in the intracellular. L-Glutamate:NADP+ oxidoreductase (deaminating) (EC 1.4.1.13, 1.4.1.2, 1.4.1.3, 1.4.1.4), encoded by Phum_PHUM106580 or Phum_PHUM392470.

Genes: Phum_PHUM392470, Phum_PHUM106580, Phum_PHUM009660, Phum_PHUM130940

Subsystem: Nitrogen metabolism